Pathway: Arginine biosynthesis - Candidatus Pelagibacter sp. IMCC9063
KEGG pathway pel00220
Organism: Candidatus Pelagibacter sp. IMCC9063 (Prokaryotes > Bacteria > Alphaproteobacteria > Pelagibacter)
Genes are placed on KEGG's reference pathway by orthology. The organism may not use every step.
Class: Metabolism > Amino acid metabolism

[Ornithine biosynthesis, glutamate => ornithine (module M00028, complete in this genome)]
1. L-Glutamate => N-Acetyl-L-glutamate. Acetyl-CoA + L-Glutamate <=> CoA + N-Acetyl-L-glutamate (R00259, EC 2.3.1.1). Catalysed by glutamate N-acetyltransferase / amino-acid N-acetyltransferase: SAR11G3_00149.
2. N-Acetyl-L-glutamate => N-Acetyl-L-glutamate 5-phosphate. ATP + N-Acetyl-L-glutamate <=> ADP + N-Acetyl-L-glutamate 5-phosphate (R02649, EC 2.7.2.8). Catalysed by acetylglutamate kinase: SAR11G3_00545.
3. N-Acetyl-L-glutamate 5-phosphate => N-Acetyl-L-glutamate 5-semialdehyde. N-Acetyl-L-glutamate 5-semialdehyde + Orthophosphate + NADP+ <=> N-Acetyl-L-glutamate 5-phosphate + NADPH + H+ (R03443, EC 1.2.1.38). Catalysed by N-acetyl-gamma-glutamyl-phosphate reductase: SAR11G3_01120.
4. N-Acetyl-L-glutamate 5-semialdehyde => N-Acetylornithine. N-Acetylornithine + 2-Oxoglutarate <=> N-Acetyl-L-glutamate 5-semialdehyde + L-Glutamate (R02283, EC 2.6.1.11). Catalysed by acetylornithine/N-succinyldiaminopimelate aminotransferase: SAR11G3_00170.
5. N-Acetylornithine <=> L-Ornithine. N-Acetylornithine + L-Glutamate <=> L-Ornithine + N-Acetyl-L-glutamate (R02282, EC 2.3.1.35). Catalysed by glutamate N-acetyltransferase / amino-acid N-acetyltransferase: SAR11G3_00149.

[Arginine biosynthesis, ornithine => arginine (module M00844, complete in this genome)]
1. Carbamoyl phosphate + L-Ornithine => L-Citrulline. Carbamoyl phosphate + L-Ornithine <=> Orthophosphate + L-Citrulline (R01398, EC 2.1.3.3). Catalysed by ornithine carbamoyltransferase: SAR11G3_00168.
2. L-Citrulline + L-Aspartate => N-(L-Arginino)succinate. ATP + L-Citrulline + L-Aspartate <=> AMP + Diphosphate + N-(L-Arginino)succinate (R01954, EC 6.3.4.5). Catalysed by argininosuccinate synthase: SAR11G3_00369.
3. N-(L-Arginino)succinate => L-Arginine + Fumarate. N-(L-Arginino)succinate <=> Fumarate + L-Arginine (R01086, EC 4.3.2.1). Catalysed by argininosuccinate lyase: SAR11G3_00512.

[Ornithine-ammonia cycle (module M00978, partly present)]
1. Ammonia => L-Glutamine. ATP + L-Glutamate + Ammonia <=> ADP + Orthophosphate + L-Glutamine (R00253, EC 6.3.1.2). Catalysed by glutamine synthetase: SAR11G3_01248.
2. L-Glutamine => Carbamoyl phosphate. 2 ATP + L-Glutamine + HCO3- + H2O <=> 2 ADP + Orthophosphate + L-Glutamate + Carbamoyl phosphate (R00575, EC 6.3.5.5). Catalysed by carbamoyl-phosphate synthase large subunit: SAR11G3_00739; carbamoyl-phosphate synthase small subunit: SAR11G3_00740.
3. Carbamoyl phosphate => L-Citrulline. Reaction R01398 (SAR11G3_00168), as in step 1 of module M00844.
4. L-Citrulline => N-(L-Arginino)succinate. Reaction R01954 (SAR11G3_00369), as in step 2 of module M00844.
5. N-(L-Arginino)succinate => L-Arginine. Reaction R01086 (SAR11G3_00512), as in step 3 of module M00844.
6. L-Arginine => CO2 + Ammonia. Reaction R13308. No gene is listed for this step.

[Further reactions]
* L-Glutamine => Ammonia. L-Glutamine + H2O <=> L-Glutamate + Ammonia (R00256, EC 3.5.1.2, 6.3.5.5). Catalysed by carbamoyl-phosphate synthase large subunit: SAR11G3_00739; carbamoyl-phosphate synthase small subunit: SAR11G3_00740; phosphoribosylformylglycinamidine synthase subunit PurQ / glutaminase: SAR11G3_01259.
* 2-Oxoglutarate => L-Glutamate. L-Aspartate + 2-Oxoglutarate <=> Oxaloacetate + L-Glutamate (R00355, EC 2.6.1.1). Catalysed by aspartate aminotransferase: SAR11G3_00735, SAR11G3_00999.

[Compounds on the reference map, across all species]
CO2; Ammonia; L-Glutamate; 2-Oxoglutarate; L-Aspartate; L-Arginine; L-Glutamine; L-Ornithine; Urea; Fumarate; Carbamoyl phosphate; HCO3-; L-Citrulline; N-Acetylornithine; N-Acetyl-L-glutamate; Urea-1-carboxylate; N-Acetyl-L-glutamate 5-semialdehyde; N-(L-Arginino)succinate; N-Acetyl-L-glutamate 5-phosphate; N-Acetyl-L-citrulline; LysW-L-glutamate; LysW-L-glutamyl 5-phosphate; LysW-L-glutamate 5-semialdehyde; LysW-L-ornithine

[Modules complete in this genome]
* Ornithine biosynthesis, glutamate => ornithine (M00028)
* Arginine biosynthesis, ornithine => arginine (M00844)

[Related pathways]
* Citrate cycle (TCA cycle); Pyrimidine metabolism; Alanine, aspartate and glutamate metabolism; Arginine and proline metabolism; D-Amino acid metabolism; Nitrogen metabolism
